Organism: Algisphaera agarilytica. Proteins placed by automatic annotation (unreviewed entries).

Sub-pathway: pyridoxal 5'-phosphate from pyridoxine 5'-phosphate
Step 1 of 1: pyridoxal 5'-phosphate synthase (EC 1.4.3.5). Genes: pdxH (HNQ40_000771, A0A7X0H705)
  pyridoxine 5'-phosphate + O2 = pyridoxal 5'-phosphate + H2O2 [RHEA:15149]
  pyridoxamine 5'-phosphate + O2 + H2O = pyridoxal 5'-phosphate + H2O2 + NH4(+) [RHEA:15817]

Pathway: pyridoxal 5'-phosphate salvage (cofactor metabolism) in Algisphaera agarilytica.
